Histidine metabolism in Bacteroides zhangwenhongii
Subsystem of 2650157.13 (emmamglass/ProbioticsAndWomensHealth), a genome-scale metabolic model of Bacteroides zhangwenhongii. It holds 10 reactions and 10 genes.
The model file names no subsystems; reactions are grouped by the subsystem or pathway that their identifiers have in BiGG, VMH, KEGG or MetaCyc, so a group may be only a fragment of its pathway.
Gene identifiers with a prefix, such as bxy:BXY_42080, appear to be sequence matches in KEGG and can belong to other species.

1. Phosphoribosyladenosine Triphosphate:Pyrophosphate Phosphoribosyltransferase (rxn19213_c), EC 2.4.2.17
   ATP + PRPP → Phosphoribosyl-ATP + PPi + H+  (cytosol)
   Genes: bxy:BXY_42080

2. Phosphoribosyl-Atp Pyrophosphatase (rxn19898_c), EC 3.6.1.31
   H2O + Phosphoribosyl-ATP → Phosphoribosyl-AMP + PPi + 2 H+  (cytosol)
   Genes: bxy:BXY_43510

3. 1-(5-phospho-D-ribosyl)-AMP 1,6-hydrolase (rxn30697_c), EC 3.5.4.19
   H2O + Phosphoribosyl-AMP ⇌ phosphoribosylformiminoaicar-phosphate  (cytosol)
   Genes: bxy:BXY_43510

4. 1-(5-Phosphoribosyl)-5-[(5-Phosphoribosylamino)Methylideneamino]Imidazole-4-Carboxamide Ketol-Isomerase (rxn20608_c), EC 5.3.1.16
   phosphoribosylformiminoaicar-phosphate ⇌ phosphoribulosylformimino-AICAR-phosphate  (cytosol)
   Genes: boa:Bovatus_01413

5. GLUTAMIDOTRANS-RXN (rxn19830_c), EC 2.4.2.-, 4.1.3.-, 4.3.2.10
   L-Glutamine + phosphoribulosylformimino-AICAR-phosphate → D-erythro-imidazol-glycerol-phosphate + AICAR + L-Glutamate + H+  (cytosol)
   Genes: bcac:CGC64_15145 or boa:Bovatus_01412

6. 5-Amino-2-oxopentanoate:2-oxoglutarate aminotransferase (rxn38148_c), EC 2.6.1.9
   L-Glutamate + imidazole acetol-phosphate ⇌ 2-Oxoglutarate + L-histidinol-phosphate  (cytosol)
   Genes: bxy:BXY_42100

7. HISTIDPHOS-RXN (rxn30698_c), EC 3.1.3.15
   L-histidinol-phosphate + H2O → Phosphate + L-Histidinol  (cytosol)
   Genes: boa:Bovatus_00098 or bcae:A4V03_11430

8. Histidinol dehydrogenase (rxn19896_c), EC 1.1.1.23
   L-Histidinol + NAD ⇌ NADH + H+ + L-Histidinal  (cytosol)
   Genes: boa:Bovatus_00096 or tpi:TREPR_3204

9. Histidinal dehydrogenase (rxn19892_c), EC 1.1.1.23
   L-Histidinal + H2O + NAD ⇌ L-Histidine + NADH + 2 H+  (cytosol)
   Genes: boa:Bovatus_00096 or tpi:TREPR_3204

10. D-erythro-1-(Imidazol-4-yl)glycerol 3-phosphate hydro-lyase (rxn30708_c), EC 4.2.1.19
   D-erythro-imidazol-glycerol-phosphate → imidazole acetol-phosphate + H2O  (cytosol)
   Genes: boa:Bovatus_00098